MapMan bin: External stimuli response > light > UV-A/blue light > phototropin-mediated photoperception > regulator kinase (BLUS)
Species: Allium sativum
Database: MapMan bin assignment (PLAZA 5.0)
Identifier: 26.1.2.2.2
Parent bin: External stimuli response > light > UV-A/blue light > phototropin-mediated photoperception

Genes assigned to this bin (1):
- Asa4G00608
